Organism: Arabidopsis thaliana
Source: PlantRegMap
Method: promoter motif matches that lie in conserved elements or pass the FunTFBS conservation filter

Targets with a functional binding site (FunTFBS) (36):
AT2G37290, TIP1;3, AT5G17270, AT5G39535, AT4G11870, AT1G44780, DPD1, ARO1, JAZ10, AT2G41970, C2, NRPB2, ORP1C, PPa5, SK21, AT1G44770, AT3G06630, AT5G04020, AT3G26480, AT3G26490, QUA1, PPCK2, AT4G29310, AT5G46030, SLK2,
AT3G01435, AT2G34820, AT5G44400, AT5G41590, AT4G02690, AT2G37000, AT5G49040, SIGF, AT4G21720, GER1, PEN3

Targets with a motif in a conserved element (415):
AT1G01770, AT2G04420, AT3G61720, AT4G04360, RIBA3, AT4G36980, AT4G17085, AT4G28652, AT3G14920, AT3G11640, AT5G67610, AT1G72170, RPSAb, DEG10, AT1G02890, CAF1, SECE1, AT3G50682, PH1, SHM6, EXPA17, KIWI, XLG1, AT2G36885, MKK10,
AT2G04410, BIN2, AT2G05720, AT2G35820, AT1G80550, AT5G45580, RAB18, AT1G32415, AT5G11850, AT1G08280, OTC, AT1G28540, AT5G54970, AT1G76050, WRKY27, AT2G48080, SESA3, AT3G01705, AT2G23321, TBL11, AT5G25570, AT2G35810, AT2G31410, AT3G04350, OFP11,
GDI, AT1G14810, GASA5, AT1G05730, atpF, AT4G31430, AT5G28660, AT4G35810, AT3G62950, AT5G67630, AT5G44230, AT5G67411, PDC2, AT4G02650, AT5G10710, ARIA, AT2G17630, AT4G25410, RAP2.6, AT5G23110, AT2G42910, AT2G47690, SULA, AT3G04160, PPT1,
AT5G50460, AT1G69210, AT1G10890, GCP4, EYE, AT1G12244, TIR1, AT5G24980, AT3G08910, AT1G22270, REME1, AT1G03920, AT3G52440, AT1G65230, AT3G61560, NIC2, HSP60-2, AT1G28710, DUO1, AT4G23520, AT5G58030, AT5G14600, AT4G33355, AT3G49830, ZIP9,
AT3G01360, AT5G49560, MYB70, AT5G19950, EBF2, AT1G59359, AT5G47690, HOS3-1, AT4G34630, SPP1, AT4G19985, AT5G58980, AT1G73750, AT4G25550, AT2G31981, TOM2B, AT1G21280, AT3G16040, B160, DAG2, AT2G43550, AT5G47660, AT1G63390, MRH2, FHIT,
AT5G58000, EMB3143, AT1G71780, AT2G45670, ABCE3, AT1G23410, MSR2, ATMG00060, KCS14, MPK9, AT3G05390, AT3G05810, 2-Cys Prx B, ATIM, AT5G16220, AT1G47380, AT2G47680, AT2G37580, AT2G01820, AT4G14000, ORC3, AT2G46050, AT2G28480, AT5G54040, AT4G02900,
AT4G26400, Fes1C, STP9, AT4G38932, AT1G56085, AT5G55600, GL3, ABO6, AT2G24550, AT1G62590, EBS1, MYB42, ALN, AT1G77420, CLPB3, AT1G70050, TLP2, AT2G41225, AT1G80280, CCR3, SKIP2, NIT4, AT3G63480, DAR2, PDE149,
AT2G01275, AT2G41760, AT1G72090, AT1G21281, AT5G54930, CR4, LPA3, TIC21, AT5G58110, Tic20-I, AT4G23950, AT2G01800, LysoPL2, GLN1;4, NRT2.5, AT1G04945, AT1G75335, SERAT3;2, AT1G03820, AT5G09540, CK1, TEL2, EMB1241, AT1G10720, MC4,
AT3G07030, ABCB9, ANNAT7, AT2G39910, AT5G05480, VFB2, AT5G10700, emb2737, AT3G56020, AT5G14850, MS3, AT3G60380, AT5G27970, TOP1BETA, AT5G07950, AT1G79075, NIH, AT3G15220, GPX7, PP2A-4, AT5G04885, AT4G32265, AT1G63400, CUC2, EMB1303,
AT4G26230, AT1G19980, AT3G48490, AT1G25530, AT1G14780, RS31a, AT4G24140, AT1G71828, AT3G09280, AT5G15190, AT4G39986, ATDAD1, IQD27, AT3G58660, AT1G49975, VPS20.2, AT5G18525, APX6, VMA10, ELF7, HB51, AT3G13223, AT5G44830, AT5G42110, AT3G07890,
CNGC18, JASON, AT3G57490, AT1G06210, AT2G27180, AT3G06780, AT5G38212, AT5G66470, APG10, AT4G12060, UTR3, AT1G02960, AT5G52670, AT1G02350, AT4G18823, AT2G20330, SCL28, AT1G80060, AT4G14358, AT4G01270, AT1G20890, SYTA, AT2G01710, AT4G26225, AT3G45050,
AT1G27520, AT5G10130, AT4G00890, AT3G60860, AT4G13720, AT4G08800, TRM10, AT4G01400, AT5G49840, AT1G13970, PAS2, AT1G70450, AT2G32970, BIM3, AT1G03150, AT2G45023, AT5G18140, AT3G59068, AT2G28920, AT2G45030, ALA2, AT1G51550, AT4G25315, TGA1, AT1G28740,
AT3G61010, HVA22K, AT1G21610, AT4G10815, PP2A-3, CPK1, AT3G05300, AT5G05670, AT4G32900, AT5G18150, ER-ANT1, AT3G55160, AT1G06200, CLF, AT5G02570, AT1G65020, BIOF, AT5G15880, VGDH1, FSD3, AT2G44730, AT2G27505, PUB39, AT1G28730, AT5G26670,
AT1G36020, STIPL1, AT4G29260, PLP3b, AT4G25330, AT1G36240, AT4G16410, TAFII21, DPB2, AT1G62790, AT3G19780, PI-4KBETA2, AT1G01910, AT5G10190, AT5G45740, RABA1i, AT2G04540, AT5G07960, NUDT2, NADK3, 4CL1, AT5G11710, AT5G39410, AT1G17350, Cpn60alpha2,
AT3G04490, AT2G46540, AT5G62580, AT2G16750, AT5G51110, AT5G55220, AT1G78910, PKP-BETA1, AT3G01170, AT2G34340, PMP22, AT1G28530, BZIP28, AT1G21770, AT3G05610, AT5G59740, AT5G17070, AT5G14590, AT2G37470, AT1G09640, AT3G16710, SESA2, AT5G43410, AT5G46980, AT4G23970,
AT3G10980, AT5G53850, AT4G31020, ENA, AT4G38870, AT2G45860, AT4G34310, AT3G27860, AT1G04390, GCL2, AT1G64820, AT1G50410, OWL1, ISPF, EXO70D3, AT5G23130, DIC3, AT5G51440, GIP1, AT4G21065, AT4G22800, UGE2, AT5G47180, AT2G42510, TOP6B,
AT1G02660, SVR1, AT5G17410, AT1G70790, AT1G69070, AT1G01920, IRX3, AT4G02820, AT4G33620, SCL21, EMB2453, CNX1, FRS1, AT5G07135, AT3G20200

Regulon: LBD2 targets
Transcription factor gene: AT1G06280
Family: LBD
Product: LOB domain-containing protein 2
